Organism: Modicisalibacter ilicicola DSM 19980. Proteins placed by automatic annotation (unreviewed entries).

Sub-pathway: 5-phospho-alpha-D-ribose 1-diphosphate from D-ribose 5-phosphate (route I)
Step 1 of 1: ribose-phosphate diphosphokinase (EC 2.7.6.1). Genes: prs (SAMN02745148_02878, A0A1M5CCE4)
  D-ribose 5-phosphate + ATP = 5-phospho-alpha-D-ribose 1-diphosphate + AMP + H(+) [RHEA:15609]

Not placed at a step:
Member: phosphopentomutase (EC 5.4.2.7). Genes: deoB (SAMN02745148_00156, A0A1M4SLM7)
  alpha-D-ribose 1-phosphate = D-ribose 5-phosphate [RHEA:18793]
  2-deoxy-alpha-D-ribose 1-phosphate = 2-deoxy-D-ribose 5-phosphate [RHEA:27658]

Pathway: 5-phospho-alpha-D-ribose 1-diphosphate biosynthesis (metabolic intermediate biosynthesis) in Modicisalibacter ilicicola DSM 19980.
